Organism: Lentibacillus persicus. Proteins placed by automatic annotation (unreviewed entries).

Member: glycine hydroxymethyltransferase (EC 2.1.2.1). Genes: glyA (SAMN05216238_10876, A0A1I1XQP0)
  (6R)-5,10-methylene-5,6,7,8-tetrahydrofolate + glycine + H2O = (6S)-5,6,7,8-tetrahydrofolate + L-serine [RHEA:15481]
Member: formate--tetrahydrofolate ligase (EC 6.3.4.3). Genes: fhs (SAMN05216238_10412, A0A1I1V7G2)
  (6S)-5,6,7,8-tetrahydrofolate + formate + ATP = (6R)-10-formyltetrahydrofolate + ADP + phosphate [RHEA:20221]
Member: methenyltetrahydrofolate cyclohydrolase (EC 3.5.4.9); methylenetetrahydrofolate dehydrogenase (NADP(+)) (EC 1.5.1.5). Genes: folD (SAMN05216238_10288, A0A1I1T700)
  (6R)-5,10-methenyltetrahydrofolate + H2O = (6R)-10-formyltetrahydrofolate + H(+) [RHEA:23700]
  (6R)-5,10-methylene-5,6,7,8-tetrahydrofolate + NADP(+) = (6R)-5,10-methenyltetrahydrofolate + NADPH [RHEA:22812]

Pathway: tetrahydrofolate interconversion (one-carbon metabolism) in Lentibacillus persicus.
